Organism: Limisphaera ngatamarikiensis. Proteins placed by automatic annotation (unreviewed entries).

Sub-pathway: N(2)-acetyl-L-ornithine from L-glutamate
Step 1 of 4: amino-acid N-acetyltransferase (EC 2.3.1.1). Genes: argA (G4L39_10725, A0A6M1RYN1)
  L-glutamate + acetyl-CoA = N-acetyl-L-glutamate + CoA + H(+) [RHEA:24292]
Step 1 of 4: amino-acid N-acetyltransferase (EC 2.3.1.1); glutamate N-acetyltransferase (EC 2.3.1.35). Genes: argJ (G4L39_12910, A0A6M1RJP3)
  L-glutamate + acetyl-CoA = N-acetyl-L-glutamate + CoA + H(+) [RHEA:24292]
  N(2)-acetyl-L-ornithine + L-glutamate = N-acetyl-L-glutamate + L-ornithine [RHEA:15349]
Step 2 of 4: acetylglutamate kinase (EC 2.7.2.8). Genes: argB (G4L39_11455, A0A6M1RZ15)
  N-acetyl-L-glutamate + ATP = N-acetyl-L-glutamyl 5-phosphate + ADP [RHEA:14629]
Step 3 of 4: N-acetyl-gamma-glutamyl-phosphate reductase (EC 1.2.1.38). Genes: argC (G4L39_04000, A0A6M1RLP7)
  N-acetyl-L-glutamate 5-semialdehyde + phosphate + NADP(+) = N-acetyl-L-glutamyl 5-phosphate + NADPH + H(+) [RHEA:21588]
Step 4 of 4: acetylornithine transaminase (EC 2.6.1.11). Genes: argD (G4L39_09390, A0A6M1RIS0)
  N(2)-acetyl-L-ornithine + 2-oxoglutarate = N-acetyl-L-glutamate 5-semialdehyde + L-glutamate [RHEA:18049]

Sub-pathway: carbamoyl phosphate from bicarbonate
Step 1 of 1: carbamoyl-phosphate synthase (glutamine-hydrolyzing) (EC 6.3.5.5). Genes: carA (G4L39_06430, A0A6M1RW38)
  hydrogencarbonate + L-glutamine + 2 ATP + H2O = carbamoyl phosphate + L-glutamate + 2 ADP + phosphate + 2 H(+) [RHEA:18633]
  L-glutamine + H2O = L-glutamate + NH4(+) [RHEA:15889]

Sub-pathway: L-arginine from L-ornithine and carbamoyl phosphate
Step 2 of 3: argininosuccinate synthase (EC 6.3.4.5). Genes: argG (G4L39_03040, A0A6M1RL43)
  L-citrulline + L-aspartate + ATP = 2-(N(omega)-L-arginino)succinate + AMP + diphosphate + H(+) [RHEA:10932]
Step 3 of 3: argininosuccinate lyase (EC 4.3.2.1). Genes: argH (G4L39_07035, A0A6M1RUR0)
  2-(N(omega)-L-arginino)succinate = fumarate + L-arginine [RHEA:24020]

Pathway: L-arginine biosynthesis (amino-acid biosynthesis) in Limisphaera ngatamarikiensis.
